MapMan bin: Amino acid metabolism > amino acid degradation > lysine degradation
Species: Solanum tuberosum
Database: MapMan bin assignment (Mercator4 v7, UniTato)
Identifier: 4.6.4
Parent bin: Amino acid metabolism > amino acid degradation
Child terms with annotated genes: 4 > 6 > 4 > 1 (2); 4 > 6 > 4 > 2 (1); Amino acid metabolism > amino acid degradation > lysine degradation > D-2-hydroxyglutarate synthase (1); 4 > 6 > 4 > 4 (1)

4 > 6 > 4 > 1 (2):
Soltu.DM.07G006480 Soltu.DM.07G006540

4 > 6 > 4 > 2 (1):
Soltu.DM.03G037060

Amino acid metabolism > amino acid degradation > lysine degradation > D-2-hydroxyglutarate synthase (1):
- Soltu.DM.05G006340

4 > 6 > 4 > 4 (1):
Soltu.DM.02G006240
